(R)-pantothenate biosynthesis in Helicobacter felis ATCC 49179

Class: Cofactor biosynthesis. Proteins placed by automatic annotation (unreviewed entries).

Sub-pathway: (R)-pantoate from 3-methyl-2-oxobutanoate
Step 1 of 2: 3-methyl-2-oxobutanoate hydroxymethyltransferase (EC 2.1.2.11). Genes: panB (Hfelis_04400, E7A9J8)
  (6R)-5,10-methylene-5,6,7,8-tetrahydrofolate + 3-methyl-2-oxobutanoate + H2O = 2-dehydropantoate + (6S)-5,6,7,8-tetrahydrofolate [RHEA:11824]

Sub-pathway: beta-alanine from L-aspartate
Step 1 of 1: aspartate 1-decarboxylase (EC 4.1.1.11). Genes: panD (Hfelis_05180, E7A9X4)
  L-aspartate + H(+) = beta-alanine + CO2 [RHEA:19497]

Sub-pathway: (R)-pantothenate from (R)-pantoate and beta-alanine
Step 1 of 1: pantoate--beta-alanine ligase (AMP-forming) (EC 6.3.2.1). Genes: panC (Hfelis_07540, E7ABF9)
  (R)-pantoate + beta-alanine + ATP = (R)-pantothenate + AMP + diphosphate + H(+) [RHEA:10912]
